# RNA biosynthesis > transcriptional regulation > transcription factor (LIM)

Organism: Saccharum spontaneum
Source: MapMan bin assignment (PLAZA 5.0)

Genes assigned to this bin (16):
- Sspon.01G0038610-2C
- Sspon.02G0027690-2B
- Sspon.08G0021810-2D
- Sspon.04G0024150-3D
- Sspon.02G0027690-1A
- Sspon.08G0021800-2C
- Sspon.04G0024150-2P
- Sspon.04G0024150-1B
- Sspon.08G0021800-1B
- Sspon.04G0024150-3P
- Sspon.04G0024150-1P
- Sspon.01G0016640-1A
- Sspon.08G0021800-3D
- Sspon.02G0027690-4D
- Sspon.01G0038610-1B
- Sspon.02G0027690-3C

Identifier: 15.5.39
Parent bin: RNA biosynthesis > transcriptional regulation
